A KEGG organism pathway
Organism: Streptomyces sirii (Prokaryotes > Bacteria > Actinomycetota > Streptomyces)
Derived from the reference map by orthology, which does not show that the pathway is active here.
Only part of this genome's gene assignments is listed here.

[Reactions]
  3,5-Dihydroxyphenylglyoxylate => 3,5-Dihydroxy-phenylglycine. 3,5-Dihydroxy-phenylglycine + 2-Oxoglutarate <=> 3,5-Dihydroxyphenylglyoxylate + L-Glutamate (R06634, EC 2.6.1.103). Catalysed by (S)-3,5-dihydroxyphenylglycine transaminase: WAB15_00315.
  L-Tyrosine + 4-Hydroxyphenylglyoxylate => 3-(4-Hydroxyphenyl)pyruvate + L-4-Hydroxyphenylglycine. 4-Hydroxyphenylglyoxylate + L-Tyrosine <=> L-4-Hydroxyphenylglycine + 3-(4-Hydroxyphenyl)pyruvate (R06626, EC 2.6.1.103). Catalysed by (S)-3,5-dihydroxyphenylglycine transaminase: WAB15_00315.
  3-(4-Hydroxyphenyl)pyruvate => (S)-4-Hydroxymandelate. 3-(4-Hydroxyphenyl)pyruvate + Oxygen <=> (S)-4-Hydroxymandelate + CO2 (R06632, EC 1.13.11.46). Catalysed by 4-hydroxymandelate synthase: hppD (WAB15_00300).

[Other genes on the map]
  WAB15_04625: glycosyltransferase [K16444; EC 2.4.1.310]

This pathway is Biosynthesis of vancomycin group antibiotics - Streptomyces sirii.
KEGG pathway ssir01055
Class: Metabolism > Metabolism of terpenoids and polyketides
